Galactose metabolism in Spiribacter salinus M19 40
Subsystem of EMBL GEMs Spiribacter salinus M19 40, a genome-scale metabolic model of Spiribacter salinus M19 40. It holds 3 reactions.
The model file names no subsystems; reactions are grouped by the subsystem or pathway that their identifiers have in BiGG, VMH, KEGG or MetaCyc, so a group may be only a fragment of its pathway.

1. Galactose 1 phosphate uridylyltransferase, EC 2.7.7.64
   Alpha-D-Galactose 1-phosphate + H+ + UTP ⇌ Diphosphate + UDPgalactose  (cytosol)

2. Beta-glucuronidase (tryptophanyl)
   H2O + Tryptophanyl-beta-D-glucuronide → D-Glucuronate + H+ + L-Tryptophan  (cytosol)

3. Glucuronosyltransferase (tryptophanyl)
   L-Tryptophan + UDP-D-glucuronate ⇌ UDP + Tryptophanyl-beta-D-glucuronide  (cytosol)